# DNA replication - Halopseudomonas sp. SMJS2
KEGG pathway hasm03030
Organism: Halopseudomonas sp. SMJS2 (Prokaryotes > Bacteria > other Gammaproteobacteria > Halopseudomonas)
Projected from a reference pathway through KEGG orthologs, so not all of it need apply to this organism.
Class: Genetic Information Processing > Replication and repair

Genes
  dnaN (QAO71_00010): (GenBank) DNA polymerase III subunit beta [K02338; EC 2.7.7.7]
  dnaB (QAO71_11470): (GenBank) replicative DNA helicase [K02314; EC 5.6.2.3]
  ssb (QAO71_01510): (GenBank) single-stranded DNA-binding protein [K03111]
  rnhA (QAO71_07365): (GenBank) ribonuclease HI [K03469; EC 3.1.26.4]
  polA (QAO71_00230): (GenBank) DNA polymerase I [K02335; EC 2.7.7.7]
